A KEGG organism pathway
Organism: Oryx dammah (scimitar-horned oryx) (Eukaryotes > Animals > Mammals > Artiodactyla)
Derived from the reference map by orthology, which does not show that the pathway is active here.

## Interactions and regulation (reference wiring, genes placed by orthology)
- BGC 945 inhibits TYMS.
- Plevitrexed (INN) inhibits TYMS.
- Talotrexin ammonium (USAN) inhibits DHFR.
- Trimetrexate (USAN/INN) inhibits DHFR.
- CHUK/IKBKB/IKBKG indirectly activates NFKB1/RELA.
- NFKB1/RELA induces expression of TNF, IL1B and IL6.

## Genes
- DHFR (120863323): dihydrofolate reductase [K00287; EC 1.5.1.3]
- TYMS (120881111): thymidylate synthase [K00560; EC 2.1.1.45]
- SHMT2 (120857482): glycine hydroxymethyltransferase [K00600; EC 2.1.2.1]
- SHMT1 (120867397): glycine hydroxymethyltransferase [K00600; EC 2.1.2.1]
- ATIC (120854520): bifunctional purine biosynthesis protein ATIC [K00602; EC 2.1.2.3, 3.5.4.10]
- GGH (120878613): gamma-glutamyl hydrolase [K01307; EC 3.4.19.9]
- FPGS (120852019): folylpolyglutamate synthase [K01930; EC 6.3.2.17]
- NFKB1 (120861869): nuclear factor NF-kappa-B p105 subunit isoform X1 [K02580]
- TNF (120870534): tumor necrosis factor [K03156]
- CHUK (120873530): inhibitor of nuclear factor kappa-B kinase subunit alpha isoform X1 [K04467; EC 2.7.11.10]
- IL1B (120851459): interleukin-1 beta [K04519]
- RELA (120874649): transcription factor p65 [K04735]
- IL6 (120878073): interleukin-6 [K05405]
- ABCC1 (120875192): multidrug resistance-associated protein 1 isoform X1 [K05665; EC 7.6.2.3]
- ABCC2 (120873523): canalicular multispecific organic anion transporter 1 [K05666]
- ABCC3 (120867318): ATP-binding cassette sub-family C member 3 isoform X1 [K05667]
- ABCC5 (120871876): multidrug resistance-associated protein 5 isoform X1 [K05668]
- 120859164: multidrug resistance-associated protein 4-like [K05673]
- 120859165: multidrug resistance-associated protein 4-like [K05673]
- 120883239: multidrug resistance-associated protein 4-like [K05673]
- 120883240: multidrug resistance-associated protein 4-like [K05673]
- 120883241: multidrug resistance-associated protein 4-like [K05673]
- 120883243: LOW QUALITY PROTEIN: multidrug resistance-associated protein 4-like [K05673]
- ABCC4 (120883301): multidrug resistance-associated protein 4 [K05673]
- 120883302: LOW QUALITY PROTEIN: multidrug resistance-associated protein 4-like [K05673]
- 120883312: multidrug resistance-associated protein 4-like [K05673]
- ABCG2 (120861953): broad substrate specificity ATP-binding cassette transporter ABCG2 [K05681]
- IKBKB (120865846): inhibitor of nuclear factor kappa-B kinase subunit beta isoform X1 [K07209; EC 2.7.11.10]
- IKBKG (120881825): NF-kappa-B essential modulator isoform X1 [K07210]
- GART (120854436): trifunctional purine biosynthetic protein adenosine-3 isoform X1 [K11787; EC 6.3.4.13, 2.1.2.2, 6.3.3.1]
- 120862128: folate receptor alpha-like [K13649]
- 120876731: folate receptor alpha isoform X1 [K13649]
- 120876733: folate receptor alpha-like [K13649]
- SLC19A1 (120881222): reduced folate transporter [K14609]
- SLC46A1 (120866300): proton-coupled folate transporter [K14613]
- MTHFR (120880227): methylenetetrahydrofolate reductase (NADPH) [K25004; EC 1.5.1.53]

Name of this pathway: Antifolate resistance - Oryx dammah (scimitar-horned oryx)
KEGG pathway oda01523
Class: Human Diseases > Drug resistance: antineoplastic

Since the 1940s, antifolates have played a pivotal role in drug treatment of malignant, microbial, parasitic and chronic inflammatory diseases. The molecular basis of the anti-proliferative activity of antifolates relies on inhibition of key enzymes in folate metabolism, which results in disruption of purine and thymidylate biosynthesis, inhibition of DNA replication and cell death. The anti-inflammatory properties of antifolate have been most strongly related to its ability to block the release of pro-inflammatory cytokines such as tumour necrosis factor (TNF)-alpha or interleukin (IL)-1beta. Cells may develop resistance to an antifolate drug by virtue of impaired drug transport into cells, augmented drug export, impaired activation of antifolates through polyglutamylation, augmented hydrolysis of antifolate polyglutamates, increased expression and mutation of target enzymes, and the augmentation of cellular tetrahydrofolate-cofactor pools in cells.
